A KEGG organism pathway
Organism: Bacillus glycinifermentans (Prokaryotes > Bacteria > Bacilli > Bacillus)
Derived from the reference map by orthology, which does not show that the pathway is active here.

[Reactions]
* 3-Hydroxy-3-(4-methylpent-3-en-1-yl)glutaryl-CoA => 7-Methyl-3-oxo-6-octenoyl-CoA. 3-Hydroxy-3-(4-methylpent-3-en-1-yl)glutaryl-CoA <=> 7-Methyl-3-oxo-6-octenoyl-CoA + Acetate (R08090, EC 4.1.3.4). Catalysed by hydroxymethylglutaryl-CoA lyase: yngG (BGLY_2305).
* 7-Methyl-3-oxo-6-octenoyl-CoA => 5-Methylhex-4-enoyl-CoA. 7-Methyl-3-oxo-6-octenoyl-CoA + CoA <=> 5-Methylhex-4-enoyl-CoA + Acetyl-CoA (R08091, EC 2.3.1.16). Catalysed by acetyl-CoA acyltransferase: fadA (BGLY_3858).
* 5-Methyl-3-oxo-4-hexenoyl-CoA => 3-Methylcrotonyl-CoA. 5-Methyl-3-oxo-4-hexenoyl-CoA + CoA <=> 3-Methylcrotonyl-CoA + Acetyl-CoA (R08095, EC 2.3.1.16). Catalysed by acetyl-CoA acyltransferase: fadA.

Name of this pathway: Pinene, camphor and geraniol degradation - Bacillus glycinifermentans
KEGG pathway bgy00907
Class: Metabolism > Metabolism of terpenoids and polyketides
